Hexose metabolism in Panstrongylus megistus

Class: Carbohydrate metabolism. Proteins placed by automatic annotation (unreviewed entries).

Member: aldose 1-epimerase (EC 5.1.3.3). Genes: A0A069DT62
  alpha-D-glucose = beta-D-glucose [RHEA:10264]
  alpha-D-galactose = beta-D-galactose [RHEA:28675]
